One subsystem of modelHpoBIGG (hanpo-GEM), a genome-scale metabolic model of Ogataea polymorpha: 17 reactions and 26 genes.

reaction | equation | compartment | EC | gene rule | PMID
4-aminobutyrate transaminase | 2-oxoglutarate + gamma-aminobutyrate → L-glutamate + succinic semialdehyde | cytoplasm | 2.6.1.19 | Hanpo2_92900 | 10590462
acetyl-CoA synthetase | acetate + ATP + CoA → acetyl-CoA + AMP + diphosphate | cytoplasm | 6.2.1.1 | Hanpo2_15301 or Hanpo2_15387 | 8910545
acetyl-CoA C-acetyltransferase | 2 acetyl-CoA ⇌ acetoacetyl-CoA + CoA | cytoplasm | 2.3.1.9 | Hanpo2_16634 | -
acetyl-CoA carboxylase, reaction | acetyl-CoA + ATP + bicarbonate → ADP + H+ + malonyl-CoA + phosphate | cytoplasm | 6.3.4.14 | Hanpo2_15371 and Hanpo2_16497 | -
acetyl-CoA C-acetyltransferase | 2 acetyl-CoA → acetoacetyl-CoA + CoA | cytoplasm | 2.3.1.9 | Hanpo2_16634 or Hanpo2_93183 | -
acetyl-CoA synthetase | acetate + ATP + CoA → acetyl-CoA + AMP + diphosphate | mitochondrion | 6.2.1.1 | Hanpo2_15301 or Hanpo2_15387 | -
acetyl-CoA C-acetyltransferase | 2 acetyl-CoA ⇌ acetoacetyl-CoA + CoA | mitochondrion | 2.3.1.9 | Hanpo2_16634 | -
acetyl-Coa carboxylase | acetyl-CoA + ATP + bicarbonate → ADP + H+ + malonyl-CoA + phosphate | mitochondrion | 6.3.4.14, 6.4.1.2 | Hanpo2_16497 | 14761959
acetyl-CoA C-acetyltransferase | 2 acetyl-CoA → acetoacetyl-CoA + CoA | mitochondrion | 2.3.1.9 | Hanpo2_16634 or Hanpo2_93183 | -
acetyl-CoA synthetase nuclear | acetate + ATP + CoA → acetyl-CoA + AMP + diphosphate | nucleus | 6.2.1.1 | Hanpo2_15301 or Hanpo2_15387 | 16857587
itaconate-CoA ligase (ADP-forming) | ATP + CoA + itaconate ⇌ ADP + itaconyl-CoA + phosphate | mitochondrion | 6.2.1.5 | Hanpo2_17475 and Hanpo2_52668 | 9874242
L-lactaldehyde:NADP+ 1-oxidoreductase | H+ + methylglyoxal + NADPH → (S)-lactaldehyde + NADP(+) | cytoplasm | 1.1.1.-, 1.1.1.21, 1.1.1.265, 1.1.1.283 | Hanpo2_15351 or Hanpo2_15489 or Hanpo2_15624 or Hanpo2_16387 or Hanpo2_17034 or Hanpo2_17038 or Hanpo2_49168 or Hanpo2_81143 or Hanpo2_86569 or Hanpo2_99946 | 12722185
pyruvate dehydrogenase | CoA + NAD + pyruvate → acetyl-CoA + CO2 + NADH | mitochondrion | 1.2.4.1, 1.8.1.4, 2.3.1.12 | (Hanpo2_15670 and Hanpo2_16822 and Hanpo2_91309 and Hanpo2_16409 and Hanpo2_15951) or Hanpo2_16409 or Hanpo2_17478 | 8433986
oxoglutarate dehydrogenase (dihydrolipoamide S-succinyltransferase) | CoA + S(8)-succinyldihydrolipoamide → dihydrolipoamide + succinyl-CoA | mitochondrion | 1.2.4.2, 1.8.1.4, 2.3.1.61 | (Hanpo2_17478 and Hanpo2_91309 and Hanpo2_17421) or Hanpo2_17421 or (Hanpo2_17478 and Hanpo2_91309 and Hanpo2_17421) | 2178788
glycine-cleavage complex (lipoamide) | dihydrolipoamide + NAD → H+ + lipoamide + NADH | mitochondrion | 1.2.4.2, 1.4.4.2, 1.8.1.4, 2.1.2.10, 2.3.1.61 | (Hanpo2_17478 and Hanpo2_91309 and Hanpo2_17421) or Hanpo2_17421 or (Hanpo2_17478 and Hanpo2_91309 and Hanpo2_17421) | -
oxoglutarate dehydrogenase (lipoamide) | 2-oxoglutarate + H+ + lipoamide → CO2 + S(8)-succinyldihydrolipoamide | mitochondrion | 1.2.4.2, 1.8.1.4, 2.3.1.61 | (Hanpo2_17478 and Hanpo2_91309 and Hanpo2_17421) or Hanpo2_17421 or (Hanpo2_17478 and Hanpo2_91309 and Hanpo2_17421) | 10224250
succinate-CoA ligase (ADP-forming) | ADP + phosphate + succinyl-CoA → ATP + CoA + succinate | mitochondrion | 6.2.1.5 | Hanpo2_17475 and Hanpo2_52668 | 9874242

Genes: Hanpo2_92900, Hanpo2_16634, Hanpo2_16497, Hanpo2_15371, Hanpo2_15301, Hanpo2_15387, Hanpo2_17475, Hanpo2_52668, Hanpo2_15351, Hanpo2_15489, Hanpo2_15624, Hanpo2_16387, Hanpo2_17034, Hanpo2_17038, Hanpo2_49168, Hanpo2_81143, Hanpo2_86569, Hanpo2_99946, Hanpo2_17478, Hanpo2_91309, Hanpo2_17421, Hanpo2_15670, Hanpo2_16822, Hanpo2_16409, Hanpo2_15951, Hanpo2_93183

Subsystem: Propanoate metabolism